L-kynurenine degradation in Streptomyces mobaraensis

Class: Amino-acid degradation. Proteins placed by automatic annotation (unreviewed entries).

Sub-pathway: L-alanine and anthranilate from L-kynurenine
Step 1 of 1: kynureninase (EC 3.7.1.3). Genes: kynU (FRZ00_08235, A0A5N5WAL5)
  3-hydroxy-L-kynurenine + H2O = 3-hydroxyanthranilate + L-alanine + H(+) [RHEA:25143]
  L-kynurenine + H2O = anthranilate + L-alanine + H(+) [RHEA:16813]
